EMBL GEMs Pseudoxanthobacter soli DSM 19599: Pentose phosphate pathway
Organism: Pseudoxanthobacter soli DSM 19599
14 reactions and 20 genes.
The model file names no subsystems; reactions are grouped by the subsystem or pathway that their identifiers have in BiGG, VMH, KEGG or MetaCyc, so a group may be only a fragment of its pathway.

1. Sedoheptulose 1,7-bisphosphate D-glyceraldehyde-3-phosphate-lyase (FBA3), EC 4.1.2.13
   Sedoheptulose 1,7-bisphosphate ⇌ Dihydroxyacetone phosphate + D-Erythrose 4-phosphate  (cytosol)

2. Transaldolase (TALA), EC 2.2.1.2
   Glyceraldehyde 3-phosphate + Sedoheptulose 7-phosphate ⇌ D-Erythrose 4-phosphate + D-Fructose 6-phosphate  (cytosol)
   Genes: WP_073631868.1

3. Transketolase (TKT2), EC 2.2.1.1
   D-Erythrose 4-phosphate + D-Xylulose 5-phosphate ⇌ D-Fructose 6-phosphate + Glyceraldehyde 3-phosphate  (cytosol)
   Genes: WP_073626191.1 or WP_073632000.1 or (WP_073631516.1 and WP_073632112.1) or (WP_073632112.1 and WP_084565014.1)

4. Transketolase (TKT1), EC 2.2.1.1
   Alpha-D-Ribose 5-phosphate + D-Xylulose 5-phosphate ⇌ Glyceraldehyde 3-phosphate + Sedoheptulose 7-phosphate  (cytosol)
   Genes: WP_073626191.1 or WP_073632000.1 or (WP_073631516.1 and WP_073632112.1) or (WP_073632112.1 and WP_084565014.1)

5. Glucose 6-phosphate dehydrogenase (G6PDH2r), EC 1.1.1.49
   D-Glucose 6-phosphate + Nicotinamide adenine dinucleotide phosphate ⇌ 6-phospho-D-glucono-1,5-lactone + H+ + Nicotinamide adenine dinucleotide phosphate - reduced  (cytosol)
   Genes: WP_073625474.1 or WP_073628526.1

6. 6-phosphogluconolactonase (PGL), EC 3.1.1.31
   6-phospho-D-glucono-1,5-lactone + H2O → 6-Phospho-D-gluconate + H+  (cytosol)
   Genes: WP_073625883.1 or WP_084563775.1

7. 6-phosphogluconate dehydratase (EDD), EC 4.2.1.12
   6-Phospho-D-gluconate → 2-Dehydro-3-deoxy-D-gluconate 6-phosphate + H2O  (cytosol)
   Genes: WP_073625472.1

8. 2-dehydro-3-deoxy-phosphogluconate aldolase (EDA), EC 4.1.2.55
   2-Dehydro-3-deoxy-D-gluconate 6-phosphate → Glyceraldehyde 3-phosphate + Pyruvate  (cytosol)
   Genes: WP_073625471.1

9. Phosphogluconate dehydrogenase (GND), EC 1.1.1.44
   6-Phospho-D-gluconate + Nicotinamide adenine dinucleotide phosphate → CO2 + Nicotinamide adenine dinucleotide phosphate - reduced + D-Ribulose 5-phosphate  (cytosol)
   Genes: WP_073631246.1

10. Ribulose 5-phosphate 3-epimerase (RPE), EC 5.1.3.1
   D-Ribulose 5-phosphate ⇌ D-Xylulose 5-phosphate  (cytosol)
   Genes: WP_073625980.1 or WP_073627673.1 or WP_084564760.1

11. Ribose-5-phosphate isomerase (RPI), EC 5.3.1.6
   Alpha-D-Ribose 5-phosphate ⇌ D-Ribulose 5-phosphate  (cytosol)
   Genes: WP_073631807.1 or WP_084563803.1

12. Glucose 6 phosphate isomerase (G6PI), EC 5.3.1.9
   D-Glucose 6-phosphate ⇌ Beta D glucose 6 phosphate  (cytosol)
   Genes: WP_073632560.1

13. Beta-D-Glucose-6-phosphate NADP+ 1-oxoreductase (G6PBDH), EC 1.1.1.49
   Nicotinamide adenine dinucleotide phosphate + Beta D glucose 6 phosphate → 6-phospho-D-glucono-1,5-lactone + H+ + Nicotinamide adenine dinucleotide phosphate - reduced  (cytosol)
   Genes: WP_073625474.1 or WP_073628526.1

14. Sedoheptulose-bisphosphatase (SBP), EC 3.1.3.37
   H2O + Sedoheptulose 1,7-bisphosphate → Phosphate + Sedoheptulose 7-phosphate  (cytosol)
   Genes: WP_073625832.1